Pathway: Oxidative phosphorylation - Pseudolabrys taiwanensis
KEGG pathway ptaw00190
Organism: Pseudolabrys taiwanensis (Prokaryotes > Bacteria > Alphaproteobacteria > Pseudolabrys)
The steps and any description are KEGG's general ones. This genome's genes are matched to them by orthology.
Class: Metabolism > Energy metabolism

Reactions:
Succinate + Quinone => Fumarate + Hydroquinone. Quinone + Succinate <=> Hydroquinone + Fumarate (R02164, EC 1.3.5.1). Catalysed by succinate dehydrogenase flavoprotein subunit: DW352_10740, DW352_19670; succinate dehydrogenase iron-sulfur subunit: DW352_19665; succinate dehydrogenase cytochrome b subunit: sdhC (DW352_19680); succinate dehydrogenase membrane anchor subunit: sdhD (DW352_19675).
Ubiquinone + NADH + H+ => Ubiquinol + NAD+. Ubiquinone + NADH + H+ + 4 H+ <=> Ubiquinol + NAD+ + 4 H+ (R11945, EC 7.1.1.2). Catalysed by NADH-quinone oxidoreductase subunit A: DW352_06335; NADH-quinone oxidoreductase subunit B: DW352_06330; NADH-quinone oxidoreductase subunit C: DW352_06320; NADH-quinone oxidoreductase subunit D: DW352_06315; NADH-quinone oxidoreductase subunit E: DW352_06310; NADH-quinone oxidoreductase subunit F: DW352_06305; NADH-quinone oxidoreductase subunit G: DW352_06300; NADH-quinone oxidoreductase subunit H: DW352_06295; NADH-quinone oxidoreductase subunit I: DW352_06290; NADH-quinone oxidoreductase subunit J: DW352_06285; NADH-quinone oxidoreductase subunit K: DW352_06280; NADH-quinone oxidoreductase subunit L: DW352_06275; NADH-quinone oxidoreductase subunit M: DW352_06270; NADH-quinone oxidoreductase subunit N: DW352_06265.

Other genes on the map:
DW352_19730: NAD(P)/FAD-dependent oxidoreductase [K03885; EC 1.6.5.9]
petA (DW352_24245): (GenBank) ubiquinol-cytochrome c reductase iron-sulfur subunit [K00411; EC 7.1.1.8]
DW352_24250: cytochrome b [K00412]
DW352_24255: cytochrome c1 [K00413]
DW352_14585: protoheme IX farnesyltransferase [K02257; EC 2.5.1.141]
cyoD (DW352_02165): (GenBank) cytochrome o ubiquinol oxidase subunit IV [K02300]
DW352_14570: cytochrome c oxidase subunit 3 [K02276; EC 7.1.1.9]
DW352_18275: cytochrome c oxidase subunit 3 family protein [K02276; EC 7.1.1.9]
ctaD (DW352_14590): (GenBank) cytochrome c oxidase subunit I [K02274; EC 7.1.1.9]
DW352_18270: cytochrome c oxidase subunit I [K02274; EC 7.1.1.9]
coxB (DW352_14595): (GenBank) cytochrome c oxidase subunit II [K02275; EC 7.1.1.9]
coxB (DW352_18265): (GenBank) cytochrome c oxidase subunit II [K02275; EC 7.1.1.9]
DW352_14575: cytochrome c oxidase assembly protein [K02258]
DW352_06605: heme A synthase [K02259; EC 1.17.99.9]
ccoN (DW352_20775): (GenBank) cytochrome-c oxidase, cbb3-type subunit I [K00404; EC 7.1.1.9]
ccoO (DW352_20780): (GenBank) cytochrome-c oxidase, cbb3-type subunit II [K00405]
DW352_02590: cbb3-type cytochrome c oxidase subunit 3 [K00407]
DW352_20785: cbb3-type cytochrome c oxidase subunit 3 [K00407]
ccoP (DW352_20790): (GenBank) cytochrome-c oxidase, cbb3-type subunit III [K00406]
cyoC (DW352_02160): (GenBank) cytochrome o ubiquinol oxidase subunit III [K02299]
cyoB (DW352_02155): (GenBank) cytochrome o ubiquinol oxidase subunit I [K02298; EC 7.1.1.3]
cyoA (DW352_02150): (GenBank) ubiquinol oxidase subunit II [K02297; EC 7.1.1.3]
DW352_24405: cytochrome ubiquinol oxidase subunit I [K00425; EC 7.1.1.7]
cydB (DW352_24400): (GenBank) cytochrome d ubiquinol oxidase subunit II [K00426; EC 7.1.1.7]
DW352_11000: cytochrome c family protein [K08738]
DW352_15955: cytochrome c family protein [K08738]
DW352_20100: F0F1 ATP synthase subunit alpha [K02111; EC 7.1.2.2, 7.2.2.1]
atpD (DW352_20110): (GenBank) F0F1 ATP synthase subunit beta [K02112; EC 7.1.2.2, 7.2.2.1]
DW352_20105: F0F1 ATP synthase subunit gamma [K02115]
DW352_20095: F0F1 ATP synthase subunit delta [K02113]
DW352_20115: F0F1 ATP synthase subunit epsilon [K02114]
DW352_14510: F0F1 ATP synthase subunit A [K02108]
DW352_14520: F0F1 ATP synthase subunit B' [K02109]
DW352_14525: ATP F0F1 synthase subunit B [K02109]
DW352_14515: F0F1 ATP synthase subunit C [K02110]
DW352_25295: HAD family hydrolase [K01535; EC 7.1.2.1]
DW352_22605: inorganic diphosphatase [K01507; EC 3.6.1.1]
DW352_08170: RNA degradosome polyphosphate kinase [K00937; EC 2.7.4.1]
ppk2 (DW352_01885): (GenBank) polyphosphate kinase 2 [K22468; EC 2.7.4.34]

Modules complete in this genome:
Cytochrome c oxidase, cbb3-type (M00156)
NADH:quinone oxidoreductase, prokaryotes (M00144)
Succinate dehydrogenase, prokaryotes (M00149)
Cytochrome bc1 complex respiratory unit (M00151)
Cytochrome c oxidase, prokaryotes (M00155)
Cytochrome o ubiquinol oxidase (M00417)
F-type ATPase, prokaryotes and chloroplasts (M00157)
